# Human cytomegalovirus infection - Lipotes vexillifer (Yangtze River dolphin)
KEGG pathway lve05163
Organism: Lipotes vexillifer (Yangtze River dolphin) (Eukaryotes > Animals > Mammals > Artiodactyla)
The steps and any description are KEGG's general ones. This genome's genes are matched to them by orthology.
Class: Human Diseases > Infectious disease: viral

Human cytomegalovirus (HCMV) is an enveloped, double-stranded DNA virus that is a member of beta-herpesvirus family. HCMV is best known for causing significant morbidity and mortality in immunocompromised populations. As with other herpesviruses, HCMV gB and gH/gL envelope glycoproteins are essential for virus entry. HCMV gB could activate the PDGFRA, and induce activation of the oncogenic PI3-K/AKT pathway. Though it is unlikely that HCMV by itself can act as an oncogenic factor, HCMV may have an oncomodulatory role, to catalyze an oncogenic process that has already been initiated. US28, one of the four HCMV-encoded vGPCRs (US27, US28, UL33 and UL78), also has a specific role in the oncomodulatory properties. In addition, HCMV has developed numerous mechanisms for manipulating the host immune system. The virally encoded US2, US3, US6 and US11 gene products all interfere with major histocompatibility complex (MHC) class I antigen presentation. HCMV encodes several immediate early (IE) antiapoptotic proteins (IE1, IE2, vMIA and vICA). These proteins might avoid immune clearance of infected tumor cells by cytotoxic lymphocytes and NK cells.

Interactions and regulation (reference wiring, genes placed by orthology)
- PDGFRA activates PIK3CA group (PIK3CA, PIK3CB, PIK3CD, PIK3R1, PIK3R3, PIK3R2) and GRB2.
- GRB2 activates SOS1/SOS2.
- SOS1/SOS2 activates HRAS/KRAS/NRAS.
- HRAS/KRAS/NRAS activates RAF1.
- RAF1 activates MAP2K1/MAP2K2 by phosphorylation.
- MAP2K1/MAP2K2 activates MAPK1/MAPK3 by phosphorylation.
- MAPK1/MAPK3 activates ELK1.
- PIK3CA group activates Phosphatidylinositol-3,4,5-trisphosphate.
- Phosphatidylinositol-3,4,5-trisphosphate activates AKT3/AKT1/AKT2.
- AKT3/AKT1/AKT2 activates IKBKG/CHUK/IKBKB by phosphorylation.
- AKT3/AKT1/AKT2 inhibits the complex of TSC2 + TSC1.
- The complex of TSC2 + TSC1 inhibits RHEB/103069618 [RHEB].
- RHEB/103069618 [RHEB] activates MTOR.
- MTOR inhibits EIF4EBP1 by phosphorylation.
- MTOR activates RPS6KB2/RPS6KB1 by phosphorylation.
- IKBKG/CHUK/IKBKB indirectly activates NFKB1/RELA.
- EGFR activates GRB2.
- EGFR indirectly activates PIK3CA group.
- TNF activates TNFRSF1A.
- TNFRSF1A activates the complex of RIPK1 + TRADD + TRAF5 + TRAF2.
- The complex of RIPK1 + TRADD + TRAF5 + TRAF2 activates CHUK/IKBKB/IKBKG.
- CHUK/IKBKB/IKBKG phosphorylates NFKBIA.
- NFKBIA dissociates from NFKB1/RELA.
- NFKB1/RELA induces expression of CCL2, CCL5, CXCL8 and IL6.
- The complex of ITGAV + ITGB3 activates SRC.
- SRC activates RAC1/RAC2/RAC3.
- RAC1/RAC2/RAC3 inhibits RHOA.
- CGAS activates Cyclic GMP-AMP.
- Cyclic GMP-AMP activates STING1.
- STING1 activates TBK1.
- TBK1 activates IRF3 by phosphorylation.
- IRF3 induces expression of 103068617 [IFNA] group (103068617 [IFNA], 103069181 [IFNA], 103069739 [IFNA], 103073219 [IFNA], 103090661 [IFNA], 103091202 [IFNA]) and IFNB1.
- IL1B activates IL1R1.
- IL1R1 indirectly activates CHUK/IKBKB/IKBKG.
- GNB1 group (GNB1, GNB2, GNB3, GNB4, GNB5, GNG2, GNG3, GNG4, GNG8, GNG10, GNG11, GNG13, GNGT1, 103069500 [GNG5], 103075492 [GNG5], 103089724 [GNGT1]) activates PIK3CA group.
- AKT3/AKT1/AKT2 activates CHUK/IKBKB/IKBKG by phosphorylation.
- GNAQ/GNA11 activates PLCB4 group (PLCB4, PLCB1, PLCB3, PLCB2).
- PLCB4 group activates D-myo-Inositol 1,4,5-trisphosphate and Diacylglycerol.
- D-myo-Inositol 1,4,5-trisphosphate activates ITPR1/ITPR2/ITPR3.
- Calcium cation activates CALML4 group (CALML4, CALML5, CALML6, CALM1, CALM2, CALM3, 103074541 [CALM]).
- CALML4 group binds PPP3CC group (PPP3CC, PPP3CB, PPP3CA, PPP3R1, PPP3R2).
- PPP3CC group activates NFATC1/NFATC2/NFATC4 by dephosphorylation.
- NFATC1/NFATC2/NFATC4 induces expression of CXCL8 and PTGS2.
- PTGS2 indirectly activates Prostaglandin E2.
- Prostaglandin E2 activates PTGER1 group (PTGER1, PTGER2, PTGER3, PTGER4).
- PTGER1 group activates GNAS/103085385 [GNAS], GNAI2 group (GNAI2, GNAI3, GNAI1, GNAO1) and GNB1 group.
- PIK3CA group indirectly activates AKT3/AKT1/AKT2.
- AKT3/AKT1/AKT2 inhibits GSK3B.
- GSK3B inhibits CTNNB1.
- CTNNB1 induces expression of CCND1 and MYC.
- GNAI2 group inhibits ADCY1 group (ADCY1, ADCY2, ADCY3, ADCY4, ADCY5, ADCY6, ADCY7, ADCY8, ADCY9).
- ADCY1 group indirectly activates PRKACA/PRKACB.
- PRKACA/PRKACB indirectly activates CTNNB1.
- GNAS/103085385 [GNAS] activates ADCY1 group.
- GNA12/GNA13 activates ARHGEF1/ARHGEF11/ARHGEF12.
- ARHGEF1/ARHGEF11/ARHGEF12 activates RHOA.
- RHOA activates ROCK1/ROCK2.
- ROCK1/ROCK2 activates CTNNB1.
- IL6 activates IL6R.
- IL6R activates JAK1.
- JAK1 activates STAT3.
- STAT3 induces expression of CCND1, PTGS2 and VEGFA.
- GNB1 group activates PLCB4 group.
- GNB1 group indirectly activates RHOA.
- RHOA indirectly activates 103081641 [MAP2K6].
- 103081641 [MAP2K6] activates MAPK12 group (MAPK12, MAPK14, MAPK13, MAPK11).
- MAPK12 group indirectly activates CREB1 group (CREB1, ATF2, ATF4, CREB3L2, CREB3L4, CREB3, CREB3L1, CREB3L3, CREB5, ATF6B).
- CXCL12 activates CXCR4.
- CXCR4 activates GNB1 group.
- PRKACA/PRKACB activates CREB1 group.
- Calcium cation activates PRKCA/PRKCB/PRKCG.
- PRKCA/PRKCB/PRKCG indirectly activates PTK2B.
- PTK2B activates the complex of PTK2 + CRK/CRKL + BCAR1 + PXN.
- IL10RA/IL10RB activates JAK1.
- The complex of TAP1/TAP2 + TAPBP binds the complex of PDIA3 + CALR.
- The complex of PDIA3 + CALR binds 103076235 [MHC1] group (103076235 [MHC1], 103083060 [MHC1], 103085165 [MHC1], 103086977 [MHC1]).
- 103076235 [MHC1] group binds B2M/103070953 [B2M].
- CDKN2A inhibits MDM2.
- MDM2 inhibits TP53.
- TP53 induces expression of CDKN1A.
- CDKN1A inhibits the complex of CDK4/CDK6 + CCND1.
- The complex of CDK4/CDK6 + CCND1 phosphorylates RB1.
- RB1 dissociates from E2F1/E2F2/E2F3.
- CCL5 activates CCR1/CCR3/CCR5.
- CDKN2A inhibits the complex of CDK4/CDK6 + CCND1.
- TNFRSF1A binds TRADD.
- TRADD activates FADD.
- FADD activates CASP8.
- CASP8 activates BID and CASP3.
- BID activates BAX and BAK1.
- BAK1 activates CYCS group (CYCS, 103069156 [CYC], 103079638 [CYC], 103083173 [CYC]).
- CYCS group activates CASP9.
- CASP9 activates CASP3.
- BAX activates CYCS group.
- FASLG activates FAS.
- FAS activates FADD.

Genes
- GNGT1 (103068413): guanine nucleotide-binding protein G(T) subunit gamma-T1 [K04548]
- PPP3R1 (103068473): calcineurin subunit B type 1 [K06268]
- 103068617: interferon alpha-1-like [K05414]
- NFKB1 (103068644): nuclear factor NF-kappa-B p105 subunit isoform X1 [K02580]
- GNG11 (103068686): guanine nucleotide-binding protein G(I)/G(S)/G(O) subunit gamma-11 [K04546]
- CXCR2 (103068692): c-X-C chemokine receptor type 2 [K05050]
- NRAS (103068734): GTPase NRas [K07828]
- GNG2 (103068747): guanine nucleotide-binding protein G(I)/G(S)/G(O) subunit gamma-2 [K07826]
- AKT3 (103068921): RAC-gamma serine/threonine-protein kinase isoform X1 [K04456; EC 2.7.11.1]
- NFKBIA (103069029): NF-kappa-B inhibitor alpha [K04734]
- ATF6B (103069101): cyclic AMP-dependent transcription factor ATF-6 beta isoform X1 [K09049]
- GNA12 (103069136): guanine nucleotide-binding protein subunit alpha-12 [K04346]
- 103069156: cytochrome c [K08738]
- 103069181: interferon alpha-1-like [K05414]
- GNB1 (103069235): guanine nucleotide-binding protein G(I)/G(S)/G(T) subunit beta-1 isoform X1 [K04536]
- PTGER2 (103069314): LOW QUALITY PROTEIN: prostaglandin E2 receptor EP2 subtype [K04259]
- 103069500: guanine nucleotide-binding protein G(I)/G(S)/G(O) subunit gamma-5 [K04542]
- 103069618: Ras homolog enriched in brain [K07208]
- 103069739: interferon alpha-1-like [K05414]
- BAK1 (103069848): Bcl-2 homologous antagonist/killer [K14021]
- TRADD (103070103): tumor necrosis factor receptor type 1-associated DEATH domain protein [K03171]
- MAPK1 (103070260): mitogen-activated protein kinase 1 isoform X1 [K04371; EC 2.7.11.24]
- ITGB3 (103070292): integrin beta-3 isoform X1 [K06493]
- PIK3R1 (103070370): phosphatidylinositol 3-kinase regulatory subunit alpha isoform X1 [K02649]
- ITPR3 (103070387): inositol 1,4,5-trisphosphate receptor type 3 [K04960]
- E2F1 (103070408): transcription factor E2F1 [K17454]
- CX3CL1 (103070424): fractalkine [K05508]
- ADCY9 (103070451): adenylate cyclase type 9 [K08049; EC 4.6.1.1]
- ARHGEF11 (103070472): rho guanine nucleotide exchange factor 11 isoform X1 [K12331]
- PPP3CC (103070526): serine/threonine-protein phosphatase 2B catalytic subunit gamma isoform isoform X1 [K04348; EC 3.1.3.16]
- B2M (103070686): beta-2-microglobulin [K08055]
- IRF3 (103070943): interferon regulatory factor 3 isoform X1 [K05411]
- 103070953: beta-2-microglobulin [K08055]
- PDGFRA (103071473): platelet-derived growth factor receptor alpha [K04363; EC 2.7.10.1]
- GNA13 (103071564): guanine nucleotide-binding protein subunit alpha-13 isoform X1 [K04639]
- CREB3L2 (103071696): cyclic AMP-responsive element-binding protein 3-like protein 2 [K09048]
- CXCL12 (103071897): stromal cell-derived factor 1-like isoform X1 [K10031]
- PTGER1 (103071905): prostaglandin E2 receptor EP1 subtype [K04258]
- EGFR (103071962): epidermal growth factor receptor isoform X1 [K04361; EC 2.7.10.1]
- GNB2 (103072092): guanine nucleotide-binding protein G(I)/G(S)/G(T) subunit beta-2 [K04537]
- STING1 (103072143): stimulator of interferon genes protein [K12654]
- CALML4 (103072156): LOW QUALITY PROTEIN: calmodulin-like protein 4 [K02183]
- RB1 (103072166): retinoblastoma-associated protein isoform X1 [K06618]
- SRC (103072342): proto-oncogene tyrosine-protein kinase Src [K05704; EC 2.7.10.2]
- TNFRSF1A (103072461): tumor necrosis factor receptor superfamily member 1A [K03158]
- CDKN2A (103072667): cyclin-dependent kinase inhibitor 2A, isoforms 1/2/3 [K06621]
- JAK1 (103072682): tyrosine-protein kinase JAK1 [K11217; EC 2.7.10.2]
- TAP2 (103072764): LOW QUALITY PROTEIN: antigen peptide transporter 2 [K05654; EC 7.4.2.14]
- IL10RA (103072948): interleukin-10 receptor subunit alpha [K05134]
- CXCR4 (103073013): c-X-C chemokine receptor type 4 [K04189]
- PRKCA (103073028): protein kinase C alpha type isoform X1 [K02677; EC 2.7.11.13]
- FASLG (103073066): tumor necrosis factor ligand superfamily member 6 [K04389]
- 103073219: LOW QUALITY PROTEIN: interferon alpha-8-like [K05414]
- RPS6KB2 (103073645): ribosomal protein S6 kinase beta-2 [K04688; EC 2.7.11.1]
- IFNB1 (103073772): interferon beta-2-like [K05415]
- CASP3 (103073819): caspase-3 [K02187; EC 3.4.22.56]
- TAPBP (103073874): LOW QUALITY PROTEIN: tapasin [K08058]
- PRKACA (103074112): cAMP-dependent protein kinase catalytic subunit alpha isoform X1 [K04345; EC 2.7.11.11]
- TAPBPL (103074114): tapasin-related protein [K28445]
- 103074541: LOW QUALITY PROTEIN: calmodulin-like protein 1-like [K02183]
- CCL2 (103074707): c-C motif chemokine 2 [K14624]
- RHOA (103074732): transforming protein RhoA isoform X1 [K04513]
- IL10RB (103074739): LOW QUALITY PROTEIN: interleukin-10 receptor subunit beta [K05135]
- EIF4EBP1 (103074746): eukaryotic translation initiation factor 4E-binding protein 1 [K07205]
- RAC1 (103074749): ras-related C3 botulinum toxin substrate 1 isoform X1 [K04392]
- GSK3B (103074757): glycogen synthase kinase-3 beta isoform X1 [K03083; EC 2.7.11.26]
- CALML5 (103074817): calmodulin-like protein 5 [K02183]
- IKBKG (103074882): NF-kappa-B essential modulator isoform X1 [K07210]
- TRAF5 (103075051): TNF receptor-associated factor 5 isoform X1 [K09849]
- ADCY6 (103075153): adenylate cyclase type 6 isoform X1 [K08046; EC 4.6.1.1]
- TSC2 (103075350): tuberin [K07207]
- 103075492: guanine nucleotide-binding protein G(I)/G(S)/G(O) subunit gamma-5 [K04542]
- CYCS (103075495): cytochrome c [K08738]
- ADCY4 (103075499): adenylate cyclase type 4 isoform X1 [K08044; EC 4.6.1.1]
- MAPK3 (103075543): mitogen-activated protein kinase 3 [K04371; EC 2.7.11.24]
- PTGER4 (103075612): prostaglandin E2 receptor EP4 subtype [K04261]
- PTGER3 (103075713): prostaglandin E2 receptor EP3 subtype isoform X1 [K04260]
- GNG3 (103075748): guanine nucleotide-binding protein G(I)/G(S)/G(O) subunit gamma-3 [K04540]
- NFATC4 (103075954): nuclear factor of activated T-cells, cytoplasmic 4 isoform X1 [K17334]
- CREB1 (103075978): cyclic AMP-responsive element-binding protein 1 [K05870]
- HRAS (103076043): GTPase HRas isoform X1 [K02833]
- ADCY3 (103076182): adenylate cyclase type 3 [K08043; EC 4.6.1.1]
- 103076235: MHC class I antigen [K06751]
- AKT1 (103076365): RAC-alpha serine/threonine-protein kinase isoform X1 [K04456; EC 2.7.11.1]
- RAC2 (103076541): ras-related C3 botulinum toxin substrate 2 [K07860]
- GNA11 (103076924): guanine nucleotide-binding protein subunit alpha-11 [K04635]
- CASP8 (103077054): caspase-8 [K04398; EC 3.4.22.61]
- GNG13 (103077256): guanine nucleotide-binding protein G(I)/G(S)/G(O) subunit gamma-13 [K04547]
- GNAI2 (103077308): LOW QUALITY PROTEIN: guanine nucleotide-binding protein G(i) subunit alpha-2 [K04630]
- PRKACB (103077464): cAMP-dependent protein kinase catalytic subunit beta [K04345; EC 2.7.11.11]
- MAPK12 (103077530): mitogen-activated protein kinase 12 [K04441; EC 2.7.11.24]
- BCAR1 (103077564): breast cancer anti-estrogen resistance protein 1 isoform X1 [K05726]
- KRAS (103077579): GTPase KRas [K07827]
- MAPK14 (103078049): mitogen-activated protein kinase 14 isoform X1 [K04441; EC 2.7.11.24]
- IL6R (103078095): interleukin-6 receptor subunit alpha [K05055]
- CTNNB1 (103078301): catenin beta-1 isoform X1 [K02105]
- PXN (103078515): paxillin-like isoform X1 [K05760]
- BID (103078531): BH3-interacting domain death agonist [K04726]
- PLCB4 (103078639): 1-phosphatidylinositol 4,5-bisphosphate phosphodiesterase beta-4 isoform X1 [K05858; EC 3.1.4.11]
- ADCY7 (103078677): adenylate cyclase type 7 [K08047; EC 4.6.1.1]
- ITPR2 (103078697): inositol 1,4,5-trisphosphate receptor type 2 [K04959]
- MAPK13 (103078710): mitogen-activated protein kinase 13 [K04441; EC 2.7.11.24]
- PIK3R3 (103078725): LOW QUALITY PROTEIN: phosphatidylinositol 3-kinase regulatory subunit gamma [K02649]
- PPP3R2 (103078845): LOW QUALITY PROTEIN: calcineurin subunit B type 2 [K06268]
- PDIA3 (103079172): protein disulfide-isomerase A3 [K08056; EC 5.3.4.1]
- SOS1 (103079242): son of sevenless homolog 1 [K03099]
- PLCB1 (103079287): 1-phosphatidylinositol 4,5-bisphosphate phosphodiesterase beta-1 isoform X1 [K05858; EC 3.1.4.11]
- ITPR1 (103079294): inositol 1,4,5-trisphosphate receptor type 1 isoform X1 [K04958]
- RAC3 (103079514): ras-related C3 botulinum toxin substrate 3 [K07861]
- 103079638: cytochrome c [K08738]
- GRB2 (103079766): growth factor receptor-bound protein 2 isoform X1 [K04364]
- CALML6 (103079915): calmodulin-like protein 6 [K02183]
- RIPK1 (103079935): receptor-interacting serine/threonine-protein kinase 1 [K02861; EC 2.7.11.1]
- FAS (103080104): tumor necrosis factor receptor superfamily member 6 [K04390]
- GNAI3 (103080185): guanine nucleotide-binding protein G(k) subunit alpha [K04630]
- RHEB (103080271): GTP-binding protein Rheb [K07208]
- FADD (103080339): FAS-associated death domain protein [K02373]
- CDKN1A (103080733): cyclin-dependent kinase inhibitor 1 isoform X1 [K06625]
- CALM1 (103080762): calmodulin isoform X1 [K02183]
- CCR1 (103080835): c-C chemokine receptor type 1 [K04176]
- SOS2 (103081084): son of sevenless homolog 2-like [K03099]
- NFATC1 (103081110): nuclear factor of activated T-cells, cytoplasmic 1 [K04446]
- CDK6 (103081338): cyclin-dependent kinase 6 [K02091; EC 2.7.11.22]
- GNAI1 (103081367): guanine nucleotide-binding protein G(i) subunit alpha-1 isoform X1 [K04630]
- CCR3 (103081393): c-C chemokine receptor type 3 [K04178]
- MDM2 (103081431): E3 ubiquitin-protein ligase Mdm2 isoform X1 [K06643; EC 2.3.2.27]
- ROCK2 (103081507): rho-associated protein kinase 2 isoform X1 [K17388; EC 2.7.11.39]
- ADCY1 (103081539): adenylate cyclase type 1 [K08041; EC 4.6.1.1]
- IL6 (103081545): LOW QUALITY PROTEIN: interleukin-6 [K05405]
- 103081641: LOW QUALITY PROTEIN: dual specificity mitogen-activated protein kinase kinase 6-like [K04433; EC 2.7.12.2]
- CCR5 (103081662): c-C chemokine receptor type 5 [K04180]
- E2F2 (103081780): transcription factor E2F2 [K09389]
- CREB5 (103081811): cyclic AMP-responsive element-binding protein 5 isoform X1 [K09047]
- TBK1 (103081814): serine/threonine-protein kinase TBK1 isoform X1 [K05410; EC 2.7.11.10]
- GNAQ (103082420): guanine nucleotide-binding protein G(q) subunit alpha [K04634]
- PTK2 (103082438): focal adhesion kinase 1 [K05725; EC 2.7.10.2]
- ROCK1 (103082455): rho-associated protein kinase 1-like [K04514; EC 2.7.11.39]
- CALR (103082644): calreticulin [K08057]
- MAP2K1 (103082805): dual specificity mitogen-activated protein kinase kinase 1 isoform X1 [K04368; EC 2.7.12.2]
- GNG4 (103082839): guanine nucleotide-binding protein G(I)/G(S)/G(O) subunit gamma-4 [K04541]
- CGAS (103082954): LOW QUALITY PROTEIN: cyclic GMP-AMP synthase [K17834; EC 2.7.7.86]
- 103083060: MHC class I antigen [K06751]
- PTK2B (103083166): protein-tyrosine kinase 2-beta isoform X1 [K05871; EC 2.7.10.2]
- 103083173: cytochrome c [K08738]
- MAPK11 (103083209): mitogen-activated protein kinase 11 [K04441; EC 2.7.11.24]
- TNF (103083231): tumor necrosis factor [K03156]
- ATF4 (103083306): cyclic AMP-dependent transcription factor ATF-4 [K04374]
- NFATC2 (103083433): nuclear factor of activated T-cells, cytoplasmic 2 isoform X1 [K17332]
- ARHGEF12 (103083833): LOW QUALITY PROTEIN: rho guanine nucleotide exchange factor 12 [K07532]
- PLCB3 (103083884): 1-phosphatidylinositol 4,5-bisphosphate phosphodiesterase beta-3 isoform X1 [K05858; EC 3.1.4.11]
- MTOR (103083889): serine/threonine-protein kinase mTOR [K07203; EC 2.7.11.1]
- PIK3R2 (103083960): phosphatidylinositol 3-kinase regulatory subunit beta [K02649]
- IL1R1 (103084028): interleukin 1 receptor type I [K04386]
- BAX (103084066): apoptosis regulator BAX isoform X1 [K02159]
- GNB4 (103084472): guanine nucleotide-binding protein subunit beta-4 [K04538]
- TAP1 (103084615): LOW QUALITY PROTEIN: antigen peptide transporter 1 [K05653; EC 7.4.2.14]
- ADCY2 (103084817): adenylate cyclase type 2 isoform X1 [K08042; EC 4.6.1.1]
- CDK4 (103084826): cyclin-dependent kinase 4 [K02089; EC 2.7.11.22]
- AKT2 (103084975): RAC-beta serine/threonine-protein kinase isoform X1 [K04456; EC 2.7.11.1]
- 103085165: MHC class I antigen [K06751]
- CHUK (103085220): inhibitor of nuclear factor kappa-B kinase subunit alpha [K04467; EC 2.7.11.10]
- PIK3CA (103085303): phosphatidylinositol 4,5-bisphosphate 3-kinase catalytic subunit alpha isoform [K00922; EC 2.7.1.153]
- 103085385: guanine nucleotide-binding protein G(s) subunit alpha [K04632]
- CREB3L4 (103085711): cyclic AMP-responsive element-binding protein 3-like protein 4 isoform X1 [K09048]
- ADCY8 (103085845): adenylate cyclase type 8 [K08048; EC 4.6.1.1]
- E2F3 (103085882): transcription factor E2F3 [K06620]
- CREB3 (103086171): cyclic AMP-responsive element-binding protein 3 isoform X1 [K09048]
- CXCL8 (103086219): interleukin-8 [K10030]
- PLCB2 (103086280): 1-phosphatidylinositol 4,5-bisphosphate phosphodiesterase beta-2 [K05858; EC 3.1.4.11]
- STAT3 (103086495): signal transducer and activator of transcription 3 [K04692]
- PRKCG (103086653): protein kinase C gamma type [K19663; EC 2.7.11.13]
- CASP9 (103086745): caspase-9 isoform X1 [K04399; EC 3.4.22.62]
- 103086977: MHC class I antigen [K06751]
- CREB3L1 (103087008): cyclic AMP-responsive element-binding protein 3-like protein 1 [K09048]
- ITGAV (103087072): integrin alpha-V [K06487]
- RELA (103087304): transcription factor p65 isoform X1 [K04735]
- CALM2 (103087479): calmodulin [K02183]
- CRK (103087905): adapter molecule crk isoform X1 [K04438]
- RAF1 (103087933): RAF proto-oncogene serine/threonine-protein kinase isoform X1 [K04366; EC 2.7.11.1]
- PPP3CB (103088182): serine/threonine-protein phosphatase 2B catalytic subunit beta isoform isoform X1 [K04348; EC 3.1.3.16]
- TSC1 (103088278): hamartin isoform X1 [K07206]
- CCL5 (103088500): c-C motif chemokine 5 [K12499]
- PTGS2 (103088613): prostaglandin G/H synthase 2 isoform X1 [K11987; EC 1.14.99.1]
- IKBKB (103088633): inhibitor of nuclear factor kappa-B kinase subunit beta [K07209; EC 2.7.11.10]
- TRAF2 (103088738): TNF receptor-associated factor 2 [K03173; EC 2.3.2.27]
- PIK3CB (103088756): phosphatidylinositol 4,5-bisphosphate 3-kinase catalytic subunit beta isoform [K00922; EC 2.7.1.153]
- GNB5 (103088923): guanine nucleotide-binding protein subunit beta-5 isoform X1 [K04539]
- GNAS (103089051): guanine nucleotide-binding protein G(s) subunit alpha isoforms XLas-like [K04632]
- ATF2 (103089070): cyclic AMP-dependent transcription factor ATF-2 isoform X1 [K04450]
- VEGFA (103089095): vascular endothelial growth factor A isoform X1 [K05448]
- PIK3CD (103089257): LOW QUALITY PROTEIN: phosphatidylinositol 4,5-bisphosphate 3-kinase catalytic subunit delta isoform [K00922; EC 2.7.1.153]
- CCL3 (103089296): LOW QUALITY PROTEIN: chemokine (C-C motif) ligand 3 [K05408]
- 103089570: c-C motif chemokine 3-like [K05408]
- 103089724: guanine nucleotide-binding protein G(T) subunit gamma-T1 [K04548]
- GNG10 (103089745): guanine nucleotide-binding protein G(I)/G(S)/G(O) subunit gamma-10 [K04545]
- GNB3 (103089752): guanine nucleotide-binding protein G(I)/G(S)/G(T) subunit beta-3 [K07825]
- CCL4 (103089823): c-C motif chemokine 4 [K12964]
- TP53 (103089875): cellular tumor antigen p53 isoform X1 [K04451]
- MYC (103089962): myc proto-oncogene protein isoform X1 [K04377]
- RPS6KB1 (103090358): ribosomal protein S6 kinase beta-1 isoform X1 [K04688; EC 2.7.11.1]
- PPP3CA (103090427): serine/threonine-protein phosphatase 2B catalytic subunit alpha isoform isoform X1 [K04348; EC 3.1.3.16]
- CRKL (103090463): crk-like protein [K04438]
- PRKCB (103090549): protein kinase C beta type isoform X1 [K19662; EC 2.7.11.13]
- CCND1 (103090612): G1/S-specific cyclin-D1 [K04503]
- 103090661: interferon alpha-1-like [K05414]
- MAP2K2 (103090769): dual specificity mitogen-activated protein kinase kinase 2 [K04369; EC 2.7.12.2]
- IL1B (103090784): interleukin-1 beta [K04519]
- GNAO1 (103091025): guanine nucleotide-binding protein G(o) subunit alpha isoform X1 [K04534]
- CREB3L3 (103091030): cyclic AMP-responsive element-binding protein 3-like protein 3 isoform X1 [K09048]
- GNG8 (103091114): guanine nucleotide-binding protein G(I)/G(S)/G(O) subunit gamma-8 [K04544]
- ADCY5 (103091169): adenylate cyclase type 5 isoform X1 [K08045; EC 4.6.1.1]
- 103091202: interferon alpha-1-like [K05414]
- ARHGEF1 (103091388): rho guanine nucleotide exchange factor 1 isoform X1 [K12330]
- ELK1 (103091628): ETS domain-containing protein Elk-1 isoform X1 [K04375]
- CALM3 (103091655): calmodulin [K02183]

Compounds on the reference map, across all species
Calcium cation; Diacylglycerol; Prostaglandin E2; D-myo-Inositol 1,4,5-trisphosphate; Phosphatidylinositol-3,4,5-trisphosphate; Cyclic GMP-AMP

Diseases
- Cytomegalovirus infection (H00368)

Related pathways
- Arachidonic acid metabolism; Proteasome; MAPK signaling pathway; NF-kappa B signaling pathway; Cell cycle; mTOR signaling pathway; PI3K-Akt signaling pathway; Apoptosis; Antigen processing and presentation; Cytosolic DNA-sensing pathway; JAK-STAT signaling pathway; TNF signaling pathway; Regulation of actin cytoskeleton
